Pathway: Acarbose and validamycin biosynthesis - Nocardia sputorum
KEGG pathway nspu00525
Organism: Nocardia sputorum (Prokaryotes > Bacteria > Actinomycetota > Nocardia)
Projected from a reference pathway through KEGG orthologs, so not all of it need apply to this organism.
Class: Metabolism > Biosynthesis of other secondary metabolites

## Reactions
- D-Glucose 1-phosphate => dTDP-glucose. dTTP + D-Glucose 1-phosphate <=> Diphosphate + dTDP-glucose (R02328, EC 2.7.7.24). Catalysed by glucose-1-phosphate thymidylyltransferase: IFM12276_65980.
- dTDP-glucose => dTDP-4-oxo-6-deoxy-D-glucose. dTDP-glucose <=> dTDP-4-oxo-6-deoxy-D-glucose + H2O (R06513, EC 4.2.1.46). Catalysed by dTDP-glucose 4,6-dehydratase: rfbB (IFM12276_25590), IFM12276_66010.
